Organism: Candidatus Desulfofervidus auxilii HS1, genome GCF_001577525.1 (Thermodesulfobacteriota); 33 of 33 orthologous groups of one pathway present.

- RplA, Ribosomal protein L1 (COG0081): HS1_RS02505 (WP_066060590.1, 234 aa)
- RplB, Ribosomal protein L2 (COG0090): HS1_RS02440 (WP_066060576.1, 273 aa)
- RplC, Ribosomal protein L3 (COG0087): HS1_RS02455 (WP_066060579.1, 210 aa)
- RplD, Ribosomal protein L4 (COG0088): HS1_RS02450 (WP_066060578.1, 207 aa)
- RplE, Ribosomal protein L5 (COG0094): HS1_RS02395 (WP_066060567.1, 180 aa)
- RplF, Ribosomal protein L6P/L9E (COG0097): HS1_RS02380 (WP_066060564.1, 178 aa)
- RplI, Ribosomal protein L9 (COG0359): HS1_RS06920 (WP_066062817.1, 147 aa)
- RplJ, Ribosomal protein L10 (COG0244): HS1_RS02500 (WP_066060588.1, 176 aa)
- RplK, Ribosomal protein L11 (COG0080): HS1_RS02510 (WP_066060592.1, 141 aa)
- RplL, Ribosomal protein L7/L12 (COG0222): HS1_RS02495 (WP_066060586.1, 130 aa)
- RplM, Ribosomal protein L13 (COG0102): HS1_RS02990 (WP_066060756.1, 143 aa)
- RplN, Ribosomal protein L14 (COG0093): HS1_RS02405 (WP_066060569.1, 122 aa)
- RplO, Ribosomal protein L15 (COG0200): HS1_RS02360 (WP_066066392.1, 147 aa)
- RplP, Ribosomal protein L16/L10AE (COG0197): HS1_RS02420 (WP_281178361.1, 125 aa)
- RplQ, Ribosomal protein L17 (COG0203): HS1_RS02310 (WP_066060552.1, 125 aa)
- RplR, Ribosomal protein L18 (COG0256): HS1_RS02375 (WP_082757555.1, 123 aa)
- RplS, Ribosomal protein L19 (COG0335): HS1_RS10240 (WP_066064916.1, 114 aa)
- RplT, Ribosomal protein L20 (COG0292): HS1_RS06120 (WP_066062391.1, 119 aa)
- RplU, Ribosomal protein L21 (COG0261): HS1_RS01450 (WP_066060397.1, 103 aa)
- RplV, Ribosomal protein L22 (COG0091): HS1_RS02430 (WP_082757557.1, 111 aa)
- RplW, Ribosomal protein L23 (COG0089): HS1_RS02445 (WP_066060577.1, 96 aa)
- RplX, Ribosomal protein L24 (COG0198): HS1_RS02400 (WP_066060568.1, 107 aa)
- RplY, Ribosomal protein L25 (general stress protein Ctc) (COG1825): HS1_RS08540 (WP_066063935.1, 207 aa)
- RpmA, Ribosomal protein L27 (COG0211): HS1_RS01455 (WP_066060398.1, 86 aa)
- RpmB, Ribosomal protein L28 (COG0227): HS1_RS08320 (WP_066063814.1, 68 aa)
- RpmC, Ribosomal protein L29 (COG0255): HS1_RS02415 (WP_066060571.1, 62 aa)
- RpmD, Ribosomal protein L30/L7E (COG1841): HS1_RS02365 (WP_066060562.1, 59 aa)
- RpmE, Ribosomal protein L31 (COG0254): HS1_RS03335 (WP_066060884.1, 69 aa)
- RpmF, Ribosomal protein L32 (COG0333): HS1_RS10040 (WP_066064808.1, 60 aa)
- RpmG, Ribosomal protein L33 (COG0267): HS1_RS12735 (WP_082757560.1, 50 aa)
- RpmH, Ribosomal protein L34 (COG0230): HS1_RS12585 (WP_066066250.1, 46 aa)
- RpmI, Ribosomal protein L35 (COG0291): HS1_RS06115 (WP_066062387.1, 66 aa)
- RpmJ, Ribosomal protein L36 (COG0257): HS1_RS02335 (WP_066060557.1, 37 aa)

Pathway or system: Ribosome 50S subunit.
